Organism: Elaeis guineensis
Source: MapMan bin assignment (PLAZA 5.0)

SCC2-SCC4 adherin complex (4):
p5.00_sc00306_p0017, p5.00_sc00632_p0003, p5.00_sc00306_p0013, p5.00_sc00151_p0024

Adherin-recruiting kinase (1):
p5.00_sc00023_p0158

MapMan bin: Cell cycle organisation > mitosis and meiosis > sister chromatid separation > cohesin loading
Identifier: 13.3.4.2
Parent bin: Cell cycle organisation > mitosis and meiosis > sister chromatid separation
Child terms with annotated genes: Cell cycle organisation > mitosis and meiosis > sister chromatid separation > cohesin loading > SCC2-SCC4 adherin complex (4); Cell cycle organisation > mitosis and meiosis > sister chromatid separation > cohesin loading > adherin-recruiting kinase (CDC7) (1)
